Pentose phosphate pathway in Caldicellulosiruptor acetigenus I77R1B

Class: Carbohydrate degradation. Proteins placed by automatic annotation (unreviewed entries).

Sub-pathway: D-glyceraldehyde 3-phosphate and beta-D-fructose 6-phosphate from D-ribose 5-phosphate and D-xylulose 5-phosphate (non-oxidative stage)
Step 2 of 3: transaldolase (EC 2.2.1.2). Genes: tal (Calkr_1474, E4S9A7)
  D-sedoheptulose 7-phosphate + D-glyceraldehyde 3-phosphate = D-erythrose 4-phosphate + beta-D-fructose 6-phosphate [RHEA:17053]
